Organism: Qipengyuania marisflavi. Proteins placed by automatic annotation (unreviewed entries).

Member: 4-hydroxybenzoate polyprenyltransferase (EC 2.5.1.39). Genes: ubiA (FEV51_06315, A0A5S3P758)
  all-trans-octaprenyl diphosphate + 4-hydroxybenzoate = 4-hydroxy-3-(all-trans-octaprenyl)benzoate + diphosphate [RHEA:27782]
Member: 2-methoxy-6-polyprenyl-1,4-benzoquinol methylase (EC 2.1.1.201); demethylmenaquinone methyltransferase (EC 2.1.1.163). Genes: ubiE (FEV51_12320, A0A5S3NZK1)
  a 2-methoxy-6-(all-trans-polyprenyl)benzene-1,4-diol + S-adenosyl-L-methionine = a 5-methoxy-2-methyl-3-(all-trans-polyprenyl)benzene-1,4-diol + S-adenosyl-L-homocysteine + H(+) [RHEA:28286]
  a 2-demethylmenaquinol + S-adenosyl-L-methionine = a menaquinol + S-adenosyl-L-homocysteine + H(+) [RHEA:42640]
Member: 3-demethylubiquinol 3-O-methyltransferase (EC 2.1.1.64); 2-polyprenyl-6-hydroxyphenol methylase (EC 2.1.1.222). Genes: ubiG (FEV51_11045, A0A5S3P132)
  a 3-demethylubiquinol + S-adenosyl-L-methionine = a ubiquinol + S-adenosyl-L-homocysteine + H(+) [RHEA:44380]
  a 3-(all-trans-polyprenyl)benzene-1,2-diol + S-adenosyl-L-methionine = a 2-methoxy-6-(all-trans-polyprenyl)phenol + S-adenosyl-L-homocysteine + H(+) [RHEA:31411]
Member: 3-demethoxyubiquinol 3-hydroxylase (EC 1.14.99.60). Genes: coq7 (FEV51_07625, A0A5S3P542)
  a 5-methoxy-2-methyl-3-(all-trans-polyprenyl)benzene-1,4-diol + AH2 + O2 = a 3-demethylubiquinol + A + H2O [RHEA:50908]
Other members. Genes: ubiB (FEV51_12315, A0A5S3P559), FEV51_04385 (A0A5S3PCN4)

Pathway: ubiquinone biosynthesis (cofactor biosynthesis) in Qipengyuania marisflavi.
